Trehalose biosynthesis in Puccinia graminis f. sp. tritici CRL 75-36-700-3

Class: Glycan biosynthesis. Proteins placed by automatic annotation (unreviewed entries).

Member: trehalose-phosphatase (EC 3.1.3.12). Genes: PGTG_09728 (E3KI90), PGTG_10139 (E3KJE4)
  alpha,alpha-trehalose 6-phosphate + H2O = alpha,alpha-trehalose + phosphate [RHEA:23420]
